Organism: Kumtagia ephedrae. Proteins placed by automatic annotation (unreviewed entries).

Member: enoyl-[acyl-carrier-protein] reductase (NADH) (EC 1.3.1.9). Genes: C7I84_29040 (A0A2P7RIE3), C7I84_07865 (A0A2P7SJ41)
  a 2,3-saturated acyl-[ACP] + NAD(+) = a (2E)-enoyl-[ACP] + NADH + H(+) [RHEA:10240]
Member: beta-ketoacyl-[acyl-carrier-protein] synthase III (EC 2.3.1.180). Genes: fabH (C7I84_00955, A0A2P7STA7)
  malonyl-[ACP] + acetyl-CoA + H(+) = 3-oxobutanoyl-[ACP] + CO2 + CoA [RHEA:12080]
Member: 3-hydroxyacyl-[acyl-carrier-protein] dehydratase (EC 4.2.1.59); trans-2-decenoyl-[acyl-carrier-protein] isomerase (EC 5.3.3.14). Genes: fabA (C7I84_29030, A0A2P7RIB3)
  a (3R)-hydroxyacyl-[ACP] = a (2E)-enoyl-[ACP] + H2O [RHEA:13097]
  (3R)-hydroxydecanoyl-[ACP] = (2E)-decenoyl-[ACP] + H2O [RHEA:41860]
  (2E)-decenoyl-[ACP] = (3Z)-decenoyl-[ACP] [RHEA:23568]
Member: 3-oxoacyl-[acyl-carrier-protein] reductase (EC 1.1.1.100). Genes: fabG (C7I84_09930, A0A2P7SEU4)
  a (3R)-hydroxyacyl-[ACP] + NADP(+) = a 3-oxoacyl-[ACP] + NADPH + H(+) [RHEA:17397]
Member: beta-ketoacyl-[acyl-carrier-protein] synthase I (EC 2.3.1.41); beta-ketoacyl-[acyl-carrier-protein] synthase II (EC 2.3.1.179). Genes: fabF (C7I84_25445, A0A2P7RTX4), fabF (C7I84_09940, A0A2P7SFC0)
  a fatty acyl-[ACP] + malonyl-[ACP] + H(+) = a 3-oxoacyl-[ACP] + holo-[ACP] + CO2 [RHEA:22836]
  (9Z)-hexadecenoyl-[ACP] + malonyl-[ACP] + H(+) = 3-oxo-(11Z)-octadecenoyl-[ACP] + holo-[ACP] + CO2 [RHEA:55040]
Other members. Genes: C7I84_12360 (A0A2P7SCN6), acpP (C7I84_09935, A0A2P7SEY0), C7I84_01850 (A0A2P7SS11)

Pathway: fatty acid biosynthesis (lipid metabolism) in Kumtagia ephedrae.
